Lipid metabolism > fatty acid biosynthesis > acetyl-CoA carboxylation > polymeric acetyl-CoA carboxylase complex > carboxyltransferase subunit alpha
Vanilla planifolia, MapMan bin assignment (PLAZA 5.0)

Identifier: 5.1.3.2.1
Parent bin: Lipid metabolism > fatty acid biosynthesis > acetyl-CoA carboxylation > polymeric acetyl-CoA carboxylase complex

Genes assigned to this bin (1):
- HPP92_003357
